Organism: Colocasia esculenta. Proteins placed by automatic annotation (unreviewed entries).

Sub-pathway: 5-amino-6-(D-ribitylamino)uracil from GTP
Step 1 of 4: GTP cyclohydrolase II (EC 3.5.4.25). Genes: Taro_001643 (A0A843TLA0), Taro_034094 (A0A843W353)
  GTP + 4 H2O = 2,5-diamino-6-hydroxy-4-(5-phosphoribosylamino)-pyrimidine + formate + 2 phosphate + 3 H(+) [RHEA:23704]

Sub-pathway: riboflavin from 2-hydroxy-3-oxobutyl phosphate and 5-amino-6-(D-ribitylamino)uracil
Step 1 of 2: 6,7-dimethyl-8-ribityllumazine synthase (EC 2.5.1.78). Genes: Taro_012198 (A0A843U8D3), Taro_012195 (A0A843UC71), Taro_012196 (A0A843UCU3)
  (2S)-2-hydroxy-3-oxobutyl phosphate + 5-amino-6-(D-ribitylamino)uracil = 6,7-dimethyl-8-(1-D-ribityl)lumazine + phosphate + 2 H2O + H(+) [RHEA:26152]

Not placed at a step:
Other members. Genes: Taro_016684 (A0A843UP65)

Pathway: riboflavin biosynthesis (cofactor biosynthesis) in Colocasia esculenta.
